Organism: Cucumis sativus L.
Source: MapMan bin assignment (PLAZA 5.0)

Genes assigned to this bin (9):
CsaV3_1G014320, CsaV3_2G013190, CsaV3_2G013710, CsaV3_3G019260, CsaV3_3G032740, CsaV3_4G022020, CsaV3_6G033700, CsaV3_7G007710, CsaV3_7G007720

MapMan bin: Solute transport > channels > CorA family > metal cation transporter (MRS/MGT)
Identifier: 24.3.3.1
Parent bin: Solute transport > channels > CorA family
